Two-component system - Corynebacterium auriscanis
KEGG pathway caus02020
Organism: Corynebacterium auriscanis (Prokaryotes > Bacteria > Actinomycetota > Corynebacterium)
Projected from a reference pathway through KEGG orthologs, so not all of it need apply to this organism.
Only part of this genome's gene assignments is listed here.
Class: Environmental Information Processing > Signal transduction

[Interactions and regulation (reference wiring, genes placed by orthology)]
Orthophosphate is linked to senX3 (relation type not given).
senX3 activates regX2 by phosphorylation.
regX2 induces expression of pstS2 and senX3.
Potassium cation activates kdpD.
kdpD activates kdpE by phosphorylation.
kdpE induces expression of kdpA, kdpB and kdpC.
mprA2 induces expression of htrA.
mtrB activates mtrA by phosphorylation.
mtrA induces expression of dnaA.

[Genes]
fadA (CAURIC_01195): Putative acyltransferase [K00626; EC 2.3.1.9]
fadI (CAURIC_04605): 3-ketoacyl-CoA thiolase [K00626; EC 2.3.1.9]
phoD1 (CAURIC_00675): alkaline phosphatase D [K01113; EC 3.1.3.1]
pld (CAURIC_00870): alkaline phosphatase D [K01113; EC 3.1.3.1]
phoD2 (CAURIC_02445): alkaline phosphatase D [K01113; EC 3.1.3.1]
glsA2 (CAURIC_04440): glutaminase [K01425; EC 3.5.1.2]
kdpA (CAURIC_06695): potassium-transporting ATPase potassium-binding subunit [K01546]
kdpB (CAURIC_06700): potassium-transporting ATPase ATP-binding subunit [K01547; EC 7.2.2.6]
kdpC (CAURIC_06705): potassium-transporting ATPase KdpC subunit [K01548]
citE (CAURIC_08640): citrate lyase subunit beta / citryl-CoA lyase [K01644; EC 4.1.3.34]
glnA1 (CAURIC_03780): glutamine synthetase [K01915; EC 6.3.1.2]
glnA2 (CAURIC_03870): glutamine synthetase [K01915; EC 6.3.1.2]
pstS2 (CAURIC_02390): Phosphate-binding protein PstS 2 precursor [K02040]
ctaA (CAURIC_05425): heme a synthase [K02259; EC 1.17.99.9]
dnaA (CAURIC_00005): chromosomal replication initiator protein [K02313]
kdpD (CAURIC_06710): two-component system, OmpR family, sensor histidine kinase KdpD [K07646; EC 2.7.13.3]
mtrB (CAURIC_08900): two-component system, OmpR family, sensor histidine kinase MtrB [K07654; EC 2.7.13.3]
kdpE (CAURIC_06715): two-component system, OmpR family, KDP operon response regulator KdpE [K07667]
mprA2 (CAURIC_08525): two-component system, OmpR family, response regulator MprA [K07669]
mtrA (CAURIC_08905): two-component system, OmpR family, response regulator MtrA [K07670]
senX3 (CAURIC_10250): two-component system, OmpR family, sensor histidine kinase SenX3 [K07768; EC 2.7.13.3]
regX2 (CAURIC_10245): two-component system, OmpR family, response regulator RegX3 [K07776]
htrA (CAURIC_08515): putative serine protease PepD [K08372; EC 3.4.21.-]
CAURIC_06365: FtsX-like permease family protein [K09813]
lolD (CAURIC_06370): Lipoprotein-releasing system ATP-binding protein LolD [K09814; EC 7.6.2.-]
crp (CAURIC_10575): CRP/FNR family transcriptional regulator, cyclic AMP receptor protein [K10914]
dctA1 (CAURIC_07095): Aerobic C4-dicarboxylate transport protein [K11103]
CAURIC_07945: putative periplasmic iron-binding protein precursor [K11601]
mntB1 (CAURIC_07955): Manganese transport system membrane protein MntB [K11602]
ptpA (CAURIC_03735): low molecular weight protein-tyrosine phosphatase [K25307; EC 3.1.3.48]
